Organism: Actinomycetospora cinnamomea. Proteins placed by automatic annotation (unreviewed entries).

Sub-pathway: L-valine from pyruvate
Step 1 of 4: acetolactate synthase (EC 2.2.1.6). Genes: C8D89_101475 (A0A2U1FR00), C8D89_101474 (A0A2U1FR08)
  2 pyruvate + H(+) = (2S)-2-acetolactate + CO2 [RHEA:25249]
Step 2 of 4: ketol-acid reductoisomerase (NADP(+)) (EC 1.1.1.86); ketol-acid reductoisomerase [NAD(P)(+)] (EC 1.1.1.383). Genes: ilvC (C8D89_101473, A0A2U1FR29)
  (2R)-2,3-dihydroxy-3-methylbutanoate + NADP(+) = (2S)-2-acetolactate + NADPH + H(+) [RHEA:22068]
  (2R,3R)-2,3-dihydroxy-3-methylpentanoate + NADP(+) = (S)-2-ethyl-2-hydroxy-3-oxobutanoate + NADPH + H(+) [RHEA:13493]
Step 3 of 4: dihydroxy-acid dehydratase (EC 4.2.1.9). Genes: ilvD (C8D89_11166, A0A2U1F691), ilvD (C8D89_101477, A0A2U1FRA2)
  (2R,3R)-2,3-dihydroxy-3-methylpentanoate = (S)-3-methyl-2-oxopentanoate + H2O [RHEA:27694]
  (2R)-2,3-dihydroxy-3-methylbutanoate = 3-methyl-2-oxobutanoate + H2O [RHEA:24809]
Step 4 of 4: branched-chain-amino-acid transaminase (EC 2.6.1.42). Genes: C8D89_107139 (A0A2U1F9V6)
  L-leucine + 2-oxoglutarate = 4-methyl-2-oxopentanoate + L-glutamate [RHEA:18321]
  L-valine + 2-oxoglutarate = 3-methyl-2-oxobutanoate + L-glutamate [RHEA:24813]
  L-isoleucine + 2-oxoglutarate = (S)-3-methyl-2-oxopentanoate + L-glutamate [RHEA:24801]

Not placed at a step:
Other members. Genes: C8D89_101622 (A0A2U1FRF4)

Pathway: L-valine biosynthesis (amino-acid biosynthesis) in Actinomycetospora cinnamomea.
